Carnitine biosynthesis in Chelydra serpentina

Class: Amine and polyamine biosynthesis. Proteins placed by automatic annotation (unreviewed entries).

Member: trimethyllysine dioxygenase (EC 1.14.11.8). Genes: ENSCSRG00000003282.1 (A0A8C3RUW2)
  N(6),N(6),N(6)-trimethyl-L-lysine + 2-oxoglutarate + O2 = (3S)-3-hydroxy-N(6),N(6),N(6)-trimethyl-L-lysine + succinate + CO2 [RHEA:14181]
Member: gamma-butyrobetaine dioxygenase (EC 1.14.11.1). Genes: ENSCSRG00000017303.1 (A0A8C3XTI6)
  4-(trimethylamino)butanoate + 2-oxoglutarate + O2 = carnitine + succinate + CO2 [RHEA:24028]
